2710587.3 (emmamglass/ProbioticsAndWomensHealth): Lysine degradation
Organism: Pseudomonas iridis
6 reactions and 7 genes.
The model file names no subsystems; reactions are grouped by the subsystem or pathway that their identifiers have in BiGG, VMH, KEGG or MetaCyc, so a group may be only a fragment of its pathway.
Identifiers like pkr:AYO71_03760 are KEGG genes, often of other species, which seem to stand in for this genome's matching genes.

reaction | equation | compartment | EC | gene rule | PMID
rxn01631_c: 5-Aminopentanoate:2-oxoglutarate aminotransferase | 5-Aminopentanoate + 2-Oxoglutarate ⇌ 5-Oxopentanoate + L-Glutamate | cytosol | 2.6.1.48 | pkr:AYO71_03760 | -
rxn01729_c: glutarate-semialdehyde:NAD+ oxidoreductase | H2O + NAD + 5-Oxopentanoate ⇌ Glutarate + NADH + 2 H+ | cytosol | 1.2.1.20 | psil:PMA3_00535 or pazo:AYR47_21695 | -
rxn15330_c: 4-Trimethylammoniobutanoate,2-oxoglutarate:oxygen oxidoreductase (3-hydroxylating) | gamma-butyrobetaine + O2 + 2-Oxoglutarate → D-Carnitine + CO2 + Succinate | cytosol | 1.14.11.1 | kal:KALB_3391 | -
rxn17089_c: L-lysine 6-monooxygenase (NADPH) | NADPH + O2 + L-Lysine → N6-Hydroxy-L-lysine + H2O + NADP | cytosol | 1.14.13.59 | stsi:A4E84_14670 | -
rxn02266_c: Acetyl-CoA:N6-hydroxy-L-lysine 6-acetyltransferase | Acetyl-CoA + N6-Hydroxy-L-lysine → N6-Acetyl-N6-hydroxylysine + CoA | cytosol | 2.3.1.102 | pke:DLD99_19805 | -
rxn01579_c: L-Pipecolate:NADP+ 2-oxidoreductase | L-Pipecolate + NADP ⇌ delta1-Piperideine-2-carboxylate + NADPH + H+ | cytosol | 1.5.1.1, 1.5.1.21 | pkr:AYO71_16070 | -